Organism: Cicer arietinum

Inferred computationally, by protein orthology, from the curated rice pathway; names of forms and residue numbers follow that pathway's proteins.

Steps in order:

Step 1: Methionine adenosyltransferase
Inputs: L-Met + ATP + H2O
Outputs: AdoMet + Pi + PPi
Compartment: cytosol
Catalysed by: Homologues of S-adenosylmethionine synthetase (LOC_OS05G04510.1), methionine adenosyltransferase activity (EC 2.5.1.6)
Where:
  L-Met = L-methionine zwitterion
  AdoMet = S-adenosyl-L-methionine zwitterion
  Homologues of S-adenosylmethionine synthetase (LOC_OS05G04510.1) = any of Ca_18595, Ca_01035, Ca_03068
Follows, from another pathway: 5-methyltetrahydropteroyltriglutamate--homocysteine S-methyltransferase
Leads to: step 2

Step 2: 1-aminocyclopropane-1-carboxylate synthase
Inputs: AdoMet
Outputs: 5'-methylthioadenosine + 1-aminocyclopropane-1-carboxylate
Compartment: cytosol
Catalysed by: aminocyclopropane carboxylate synthetase, 1-aminocyclopropane-1-carboxylate synthase activity (EC 4.4.1.14)
Where:
  5'-methylthioadenosine = 5'-S-methyl-5'-thioadenosine
  1-aminocyclopropane-1-carboxylate = 1-aminocyclopropanecarboxylic acid
  aminocyclopropane carboxylate synthetase = any of Homologues of aminocyclopropane carboxylate synthase (LOC_OS04G48850.1), Homologues of aminocyclopropane carboxylase synthase (LOC_OS05G10780.1), Homologues of aminocyclopropane carboxylase synthase (LOC_OS03G51740.1)
  Homologues of aminocyclopropane carboxylate synthase (LOC_OS04G48850.1) = any of Ca_06168, Ca_17755, Ca_05780
  Homologues of aminocyclopropane carboxylase synthase (LOC_OS05G10780.1) = any of Ca_15531, Ca_03902, Ca_05895
  Homologues of aminocyclopropane carboxylase synthase (LOC_OS03G51740.1) = any of Ca_09367, Ca_02248
Leads to: step 3
Leads on, in another pathway, to: 1-aminocyclopropane-1-carboxylate oxidase

Step 3: Methylthioadenosine nucleosidase
Inputs: 5'-methylthioadenosine + H2O
Outputs: 5-methylthioribose + Ade
Compartment: cytosol
Catalysed by: Ca_04728, methylthioadenosine nucleosidase activity (EC 3.2.2.16)
Where:
  5-methylthioribose = S-methyl-5-thio-D-ribose
  Ade = adenine
Leads to: step 4

Step 4: 5-methylthioribose kinase
Inputs: ATP + 5-methylthioribose
Outputs: ADP + 5-methylthioribose-1-phosphate
Compartment: cytosol
Catalysed by: Homologues of methylthioribose kinase (LOC_OS04G57410.1), S-methyl-5-thioribose kinase activity (EC 2.7.1.100)
Where:
  5-methylthioribose-1-phosphate = S-methyl-5-thio-alpha-D-ribose 1-phosphate
  Homologues of methylthioribose kinase (LOC_OS04G57410.1) = any of Ca_05610, Ca_05614
Leads to: step 5

Step 5: 5-methylthioribose-1-phosphate isomerase
Inputs: 5-methylthioribose-1-phosphate
Outputs: 5-methylthioribulose-1-phosphate
Compartment: cytosol
Catalysed by: Ca_22359, S-methyl-5-thioribose-1-phosphate isomerase activity (EC 5.3.1.23)
Where:
  5-methylthioribulose-1-phosphate = S-methyl-5-thio-D-ribulose 1-phosphate

Genes (15): Ca_01035, Ca_02248, Ca_03068, Ca_03902, Ca_04728, Ca_05610, Ca_05614, Ca_05780, Ca_05895, Ca_06168, Ca_09367, Ca_15531, Ca_17755, Ca_18595, Ca_22359

Name of the pathway: Methionine salvage pathway
Plant Reactome R-CAR-1119624; GO: L-methionine salvage (GO:0071267)

Parent pathway: Amino acid metabolism